Organism: Listeria welshimeri serovar 6b str. SLCC5334. Proteins placed by automatic annotation (unreviewed entries).

Sub-pathway: L-homoserine from L-aspartate
Step 1 of 3: aspartate kinase (EC 2.7.2.4). Genes: dapG (lwe1190, A0AHX6), lwe1453 (A0AIN9), lwe2323 (A0AL59)
  L-aspartate + ATP = 4-phospho-L-aspartate + ADP [RHEA:23776]
Step 2 of 3: aspartate-semialdehyde dehydrogenase (EC 1.2.1.11). Genes: asd (lwe1454, A0AIP0)
  L-aspartate 4-semialdehyde + phosphate + NADP(+) = 4-phospho-L-aspartate + NADPH + H(+) [RHEA:24284]
Step 3 of 3: homoserine dehydrogenase (EC 1.1.1.3). Genes: hom (lwe2496, A0ALN2)
  L-homoserine + NADP(+) = L-aspartate 4-semialdehyde + NADPH + H(+) [RHEA:15761]

Sub-pathway: O-acetyl-L-homoserine from L-homoserine
Step 1 of 1: homoserine O-acetyltransferase (EC 2.3.1.31). Genes: metX (lwe0561, A0AG47)
  L-homoserine + acetyl-CoA = O-acetyl-L-homoserine + CoA [RHEA:13701]

Pathway: L-methionine biosynthesis via de novo pathway (amino-acid biosynthesis) in Listeria welshimeri serovar 6b str. SLCC5334.
